One subsystem of 16bestgem Pythium ultimum, a genome-scale metabolic model of Globisporangium ultimum: 12 reactions and 49 genes.

- D-sedoheptulose 7-phosphate + D-glyceraldehyde 3-phosphate ⇌ D-ribose 5-phosphate + D-xylulose 5-phosphate in the cytosol. Sedoheptulose-7-phosphate:D-glyceraldehyde-3-phosphate, encoded by PYU1_T005661.
- D-ribose 5-phosphate ⇌ D-ribulose 5-phosphate in the cytosol. D-Ribose-5-phosphate ketol-isomerase, encoded by (PYU1_T007486) or (PYU1_T009816) or (PYU1_T010956).
- D-ribulose 5-phosphate ⇌ D-xylulose 5-phosphate in the cytosol. D-Ribulose-5-phosphate 3-epimerase, encoded by PYU1_T007726.
- 2-phospho-D-glycerate ⇌ phosphoenolpyruvate + H2O in the cytosol. 2-Phospho-D-glycerate hydro-lyase, encoded by (PYU1_T009438) or (PYU1_T007070) or (PYU1_T014663) or (PYU1_T009195).
- H+ + phosphoenolpyruvate + ADP → pyruvate + ATP in the cytosol. ATP:pyruvate O2-phosphotransferase, encoded by (PYU1_T001224 and PYU1_T004393) or (PYU1_T000533) or (PYU1_T012732) or (PYU1_T001224) or (PYU1_T004393) or (PYU1_T000468).
- 2-phospho-D-glycerate ⇌ 3-phospho-D-glycerate in the cytosol. 2-Phospho-D-glycerate 2,3-phosphomutase, encoded by (PYU1_T000531) or (PYU1_T005981) or (PYU1_T004615) or (PYU1_T008589 and PYU1_T008590 and PYU1_T008588 and PYU1_T001051) or (PYU1_T007593) or (PYU1_T012125) or (PYU1_T003315).
- 3-phospho-D-glycerate + ATP ⇌ 3-phospho-D-glyceroyl phosphate + ADP in the cytosol. ATP:3-phospho-D-glycerate 1-phosphotransferase, encoded by (PYU1_T012164) or (PYU1_T013381 and PYU1_T004728) or (PYU1_T004844) or (PYU1_T012590) or (PYU1_T013249) or (PYU1_T009133) or (PYU1_T007889) or (PYU1_T004615).
- D-glyceraldehyde 3-phosphate + phosphate + NAD+ ⇌ H+ + 3-phospho-D-glyceroyl phosphate + NADH in the cytosol. D-Glyceraldehyde-3-phosphate:NAD+ oxidoreductase(phosphorylating), encoded by (PYU1_T005830) or (PYU1_T009434) or (PYU1_T011482) or (PYU1_T000855 and PYU1_T000914).
- ATP + acetate ⇌ ADP + acetyl phosphate in the cytosol. ATP:acetate phosphotransferase, encoded by PYU1_T003737.
- D-glucopyranose + ATP → D-glucopyranose 6-phosphate + ADP + H+ in the cytosol. ATP:D-glucose 6-phosphotransferase, encoded by (PYU1_T004837) or (PYU1_T013144) or (PYU1_T000832) or (PYU1_T004550 and PYU1_T004551) or (PYU1_T009288) or (PYU1_T006352).
- α-D-glucose 6-phosphate ⇌ β-D-fructofuranose 6-phosphate in the cytosol. beta-D-Glucose 6-phosphate ketol-isomerase, encoded by (PYU1_T005904) or (PYU1_T002703) or (PYU1_T011618).
- D-sedoheptulose 7-phosphate + D-glyceraldehyde 3-phosphate ⇌ β-D-fructofuranose 6-phosphate + D-erythrose 4-phosphate in the cytosol. Sedoheptulose-7-phosphate:D-glyceraldehyde-3-phosphate, encoded by PYU1_T005368.

Subsystem: Bifidobacterium shunt